One subsystem of Lactobacillus silagincola strain IWT5 (Tjmoutinho/Lactobacillus), a genome-scale metabolic model of Secundilactobacillus silagincola: 9 reactions and 16 genes.
The model file names no subsystems; reactions are grouped by the subsystem or pathway that their identifiers have in BiGG, VMH, KEGG or MetaCyc, so a group may be only a fragment of its pathway.

1. (S)-2-Methyl-3-oxopropanoyl-CoA:pyruvate carboxyltransferase, EC 2.1.3.1
   Pyruvate + D-methylmalonyl-CoA <-> Oxaloacetate + Propionyl-CoA  (cytosol)
   Genes: 1714681_._3_._peg_._576

2. Malonyl-CoA:pyruvate carboxytransferase, EC 2.1.3.1
   Pyruvate + Malonyl-CoA <-> Acetyl-CoA + Oxaloacetate  (cytosol)
   Genes: 1714681_._3_._peg_._576

3. propanoyl-CoA:phosphate propanoyltransferase, EC 2.3.1.-, 2.3.1.222, 2.3.1.8
   Phosphate + Propionyl-CoA <-> CoA + Propionyl phosphate  (cytosol)
   Genes: 1714681_._3_._peg_._2109

4. ATP:propanoate phosphotransferase, EC 2.7.2.1, 2.7.2.15
   ATP + Propionate <-> ADP + Propionyl phosphate  (cytosol)
   Genes: 1714681_._3_._peg_._1882 or 1714681_._3_._peg_._204 or 1714681_._3_._peg_._432 or 1714681_._3_._peg_._468

5. Propane-1,2-diol hydro-lyase, EC 4.2.1.28
   1,2-Propanediol -> H2O + Propanal  (cytosol)
   Genes: 1714681_._3_._peg_._218 or 1714681_._3_._peg_._216 or 1714681_._3_._peg_._217

6. Propane-1,3-diol:NAD+ 1-oxidoreductase, EC 1.1.1.1, 1.1.1.202
   NADH + H+ + Propanal <-> NAD + Optal  (cytosol)
   Genes: 1714681_._3_._peg_._1381

7. 3-oxopropanoate:NADP+ oxidoreductase (CoA-malonylating), EC 1.2.1.-, 1.2.1.18, 1.2.1.75
   NADP + CoA + 3-Oxopropanoate <-> NADPH + H+ + Malonyl-CoA  (cytosol)
   Genes: 1714681_._3_._peg_._500

8. (S)-Methylmalonyl-CoA hydrolase, EC 3.1.2.17
   H2O + D-methylmalonyl-CoA <-> CoA + H+ + Methylmalonate  (cytosol)
   Genes: 1714681_._3_._peg_._298

9. 2-Hydroxybutyrate:NAD+ oxidoreductase, EC 1.1.1.27
   NAD + 2-Hydroxybutyrate <-> NADH + H+ + 2-Oxobutyrate  (cytosol)
   Genes: 1714681_._3_._peg_._1229 or 1714681_._3_._peg_._2026 or 1714681_._3_._peg_._546 or 1714681_._3_._peg_._66

Genes: 1714681_._3_._peg_._576, 1714681_._3_._peg_._218, 1714681_._3_._peg_._216, 1714681_._3_._peg_._217, 1714681_._3_._peg_._500, 1714681_._3_._peg_._2109, 1714681_._3_._peg_._1882, 1714681_._3_._peg_._204, 1714681_._3_._peg_._432, 1714681_._3_._peg_._468, 1714681_._3_._peg_._298, 1714681_._3_._peg_._1381, 1714681_._3_._peg_._1229, 1714681_._3_._peg_._2026, 1714681_._3_._peg_._546, 1714681_._3_._peg_._66

Subsystem: Propanoate metabolism